Pentose phosphate pathway in Saccharococcus thermophilus

Class: Carbohydrate degradation. Proteins placed by automatic annotation (unreviewed entries).

Sub-pathway: D-glyceraldehyde 3-phosphate and beta-D-fructose 6-phosphate from D-ribose 5-phosphate and D-xylulose 5-phosphate (non-oxidative stage)
Step 2 of 3: transaldolase (EC 2.2.1.2). Genes: tal (BDD39_000333, A0A846MEM4)
  D-sedoheptulose 7-phosphate + D-glyceraldehyde 3-phosphate = D-erythrose 4-phosphate + beta-D-fructose 6-phosphate [RHEA:17053]

Sub-pathway: D-ribulose 5-phosphate from D-glucose 6-phosphate (oxidative stage)
Step 1 of 3: glucose-6-phosphate dehydrogenase (NADP(+)) (EC 1.1.1.49); glucose-6-phosphate dehydrogenase [NAD(P)(+)] (EC 1.1.1.363). Genes: zwf (BDD39_000570, A0A846MD83), zwf (BDD39_002727, A0A846MKR2)
  D-glucose 6-phosphate + NADP(+) = 6-phospho-D-glucono-1,5-lactone + NADPH + H(+) [RHEA:15841]
Step 3 of 3: phosphogluconate dehydrogenase (NADP(+)-dependent, decarboxylating) (EC 1.1.1.44). Genes: BDD39_000568 (A0A846MAU1)
  6-phospho-D-gluconate + NADP(+) = D-ribulose 5-phosphate + CO2 + NADPH [RHEA:10116]
